Glycerol fermentation in Trichophyton tonsurans CBS 112818

Class: Polyol metabolism. Proteins placed by automatic annotation (unreviewed entries).

Sub-pathway: glycerone phosphate from glycerol (oxidative route)
Step 2 of 2: glycerone kinase (EC 2.7.1.29); triokinase (EC 2.7.1.28). Genes: TESG_04053 (F2RZ68)
  dihydroxyacetone + ATP = dihydroxyacetone phosphate + ADP + H(+) [RHEA:15773]
  D-glyceraldehyde + ATP = D-glyceraldehyde 3-phosphate + ADP + H(+) [RHEA:13941]
